Organism: Citrus clementina
Source: MapMan bin assignment (PLAZA 5.0)

Genes assigned to this bin (2):
- LOC18036042 (protein transport protein SEC13 homolog B)
- LOC18050560 (protein transport protein SEC13 homolog B)

MapMan bin: Vesicle trafficking > ER export trafficking > Coat protein II (COPII) coatomer machinery > coat protein complex > scaffolding component Sec13
Identifier: 22.1.1.1.1
Parent bin: Vesicle trafficking > ER export trafficking > Coat protein II (COPII) coatomer machinery > coat protein complex
